Tricarboxylic acid cycle in Aquabacterium soli

Class: Carbohydrate metabolism. Proteins placed by automatic annotation (unreviewed entries).

Sub-pathway: succinate from succinyl-CoA (ligase route)
Step 1 of 1: succinate--CoA ligase (ADP-forming) (EC 6.2.1.5); succinate--CoA ligase (GDP-forming) (EC 6.2.1.4). Genes: sucC (EIP75_16425, A0A3R8S0L1), sucD (EIP75_16430, A0A426V8N0)
  succinate + ATP + CoA = succinyl-CoA + ADP + phosphate [RHEA:17661]
  GTP + succinate + CoA = succinyl-CoA + GDP + phosphate [RHEA:22120]

Sub-pathway: fumarate from succinate (eukaryal route)
Step 1 of 1: succinate dehydrogenase (EC 1.3.5.1). Genes: EIP75_20065 (A0A3R8TQE9)
  a quinone + succinate = fumarate + a quinol [RHEA:40523]

Sub-pathway: (S)-malate from fumarate
Step 1 of 1: fumarate hydratase (EC 4.2.1.2). Genes: fumC (EIP75_08970, A0A3R8T5G8)
  (S)-malate = fumarate + H2O [RHEA:12460]

Sub-pathway: oxaloacetate from (S)-malate (quinone route)
Step 1 of 1: malate dehydrogenase (quinone) (EC 1.1.5.4). Genes: mqo (EIP75_06010, A0A3R8T3A2)
  (S)-malate + a quinone = a quinol + oxaloacetate [RHEA:46012]

Sub-pathway: isocitrate from oxaloacetate
Step 1 of 2: citrate synthase (unknown stereospecificity) (EC 2.3.3.16); citrate (Si)-synthase (EC 2.3.3.1). Genes: gltA (EIP75_20050, A0A3R8S0G0)
  oxaloacetate + acetyl-CoA + H2O = citrate + CoA + H(+) [RHEA:16845]
Step 1 of 2: citrate synthase (unknown stereospecificity) (EC 2.3.3.16); citrate (Si)-synthase (EC 2.3.3.1); 2-methylcitrate synthase (EC 2.3.3.5). Genes: EIP75_20120 (A0A426V6U3)
  oxaloacetate + acetyl-CoA + H2O = citrate + CoA + H(+) [RHEA:16845]
  propanoyl-CoA + oxaloacetate + H2O = (2S,3S)-2-methylcitrate + CoA + H(+) [RHEA:23780]
Step 2 of 2: aconitate hydratase (EC 4.2.1.3); 2-methylisocitrate dehydratase (EC 4.2.1.99). Genes: acnB (EIP75_20140, A0A3R8S693)
  citrate = D-threo-isocitrate [RHEA:10336]
  (2S,3R)-3-hydroxybutane-1,2,3-tricarboxylate = 2-methyl-cis-aconitate + H2O [RHEA:17941]

Not placed at a step:
Other members. Genes: sdhD (EIP75_20070, A0A3R8YKH2)
